Pathway: Drug metabolism - cytochrome P450 - Athene noctua (little owl)
KEGG pathway anoc00982
Organism: Athene noctua (little owl) (Eukaryotes > Animals > Birds > Strigiformes)
The steps and any description are KEGG's general ones. This genome's genes are matched to them by orthology.
Only part of this genome's gene assignments is listed here.
Class: Metabolism > Xenobiotics biodegradation and metabolism

[Reactions]
  Morphine (BAN) => Morphine-3-glucuronide. Morphine + UDP-glucuronate <=> Morphine-3-glucuronide + UDP (R08262, EC 2.4.1.17). Catalysed by glucuronosyltransferase: 141959719.
  Morphine (BAN) => Morphine-6-glucuronide. Morphine + UDP-glucuronate <=> Morphine-6-glucuronide + UDP (R08263, EC 2.4.1.17). Catalysed by glucuronosyltransferase: 141959719.
  Codeine (USP) => Codeine-6-glucuronide. UDP-glucuronate + Codeine <=> UDP + Codeine-6-glucuronide (R08261, EC 2.4.1.17). Catalysed by glucuronosyltransferase: 141959719.
  Tamoxifen (INN) => Tamoxifen N-oxide. Tamoxifen + Oxygen + NADPH + H+ <=> Tamoxifen N-oxide + NADP+ + H2O (R08266, EC 1.14.13.8). Catalysed by dimethylaniline monooxygenase (N-oxide forming) / hypotaurine monooxygenase: 141960785.
  Aldophosphamide => 4-Glutathionyl cyclophosphamide. Aldophosphamide + Glutathione <=> 4-Glutathionyl cyclophosphamide + H2O (R08280, EC 2.5.1.18). Catalysed by prostaglandin-H2 D-isomerase / glutathione transferase: HPGDS (141959748); glutathione S-transferase kappa 1: GSTK1 (141955890).
  Aldophosphamide => Alcophosphamide. Aldophosphamide + NADH + H+ <=> Alcophosphamide + NAD+ (R08281, EC 1.1.1.1). Catalysed by S-(hydroxymethyl)glutathione dehydrogenase / alcohol dehydrogenase: 141960305.
  2-Phenyl-1,3-propanediol monocarbamate => 3-Carbamoyl-2-phenylpropionaldehyde. 2-Phenyl-1,3-propanediol monocarbamate + NAD+ <=> 3-Carbamoyl-2-phenylpropionaldehyde + NADH + H+ (R08306, EC 1.1.1.1). Catalysed by S-(hydroxymethyl)glutathione dehydrogenase / alcohol dehydrogenase: 141960305.
  4-Hydroxy-5-phenyltetrahydro-1,3-oxazin-2-one => 5-Phenyl-1,3-oxazinane-2,4-dione. 4-Hydroxy-5-phenyltetrahydro-1,3-oxazin-2-one + NAD+ <=> 5-Phenyl-1,3-oxazinane-2,4-dione + NADH + H+ (R08310, EC 1.1.1.1). Catalysed by S-(hydroxymethyl)glutathione dehydrogenase / alcohol dehydrogenase: 141960305.
  Didemethylcitalopram => Citalopram aldehyde. Didemethylcitalopram + H2O + Oxygen <=> Citalopram aldehyde + Ammonia + Hydrogen peroxide (R08348, EC 1.4.3.4). Catalysed by monoamine oxidase: 141960113, MAOB (141971866).
  Citalopram aldehyde => Citalopram propionic acid. Citalopram aldehyde + H2O + Oxygen <=> Citalopram propionic acid + Hydrogen peroxide (R08349, EC 1.2.3.1). Catalysed by aldehyde oxidase: AOX1 (141962554).
  Demethylcitalopram => Citalopram aldehyde. Demethylcitalopram + Oxygen + H2O <=> Citalopram aldehyde + Methylamine + Hydrogen peroxide (R08347, EC 1.4.3.4). Catalysed by monoamine oxidase: 141960113, MAOB.
  Citalopram (USP/INN) => Citalopram aldehyde. Citalopram + Oxygen + H2O <=> Citalopram aldehyde + Dimethylamine + Hydrogen peroxide (R08346, EC 1.4.3.4). Catalysed by monoamine oxidase: 141960113, MAOB.
